Organism: Coprinellus micaceus. Proteins placed by automatic annotation (unreviewed entries).

Other members. Genes: FA13DRAFT_1805289 (A0A4Y7S0V9), FA13DRAFT_1798247 (A0A4Y7SN22)

Pathway: L-phenylalanine degradation (amino-acid degradation) in Coprinellus micaceus.
